Pathway: Glycerolipid metabolism - Rathayibacter tritici
KEGG pathway rtn00561
Organism: Rathayibacter tritici (Prokaryotes > Bacteria > Actinomycetota > Rathayibacter)
Derived from the reference map by orthology, which does not show that the pathway is active here.
Only part of this genome's gene assignments is listed here.
Class: Metabolism > Lipid metabolism

Reactions
  1-Acyl-sn-glycerol 3-phosphate => Phosphatidate. Phosphatidate + CoA <=> 1-Acyl-sn-glycerol 3-phosphate + Acyl-CoA (R02241, EC 2.3.1.51). Catalysed by 1-acyl-sn-glycerol-3-phosphate acyltransferase: A6122_1105, A6122_1703.
  sn-Glycerol 3-phosphate => Glycerol. sn-Glycerol 3-phosphate + H2O <=> Glycerol + Orthophosphate (R00841, EC 3.1.3.21). Catalysed by glycerol-1-phosphatase: A6122_2639.
  Glycerol => sn-Glycerol 3-phosphate. ATP + Glycerol <=> ADP + sn-Glycerol 3-phosphate (R00847, EC 2.7.1.30). Catalysed by glycerol kinase: A6122_1981.
  Glycerone => Glycerone phosphate. Phosphoenolpyruvate + Glycerone <=> Pyruvate + Glycerone phosphate (R01012, EC 2.7.1.121). Catalysed by phosphoenolpyruvate---glycerone phosphotransferase subunit DhaK: A6122_1145; phosphoenolpyruvate---glycerone phosphotransferase subunit DhaM: A6122_1147.
  D-Glycerate => 2-Phospho-D-glycerate. D-Glycerate + ATP <=> 2-Phospho-D-glycerate + ADP (R08572, EC 2.7.1.165). Catalysed by glycerate 2-kinase: A6122_2258.
  Glycerol <=> D-Glyceraldehyde. Glycerol + NADP+ <=> D-Glyceraldehyde + NADPH + H+ (R01041, EC 1.1.1.2). Catalysed by alcohol dehydrogenase (NADP+): A6122_2559; alcohol dehydrogenase (NADP+): A6122_0701.
